One subsystem of EMBL GEMs Leptospirillum ferriphilum ML 04, a genome-scale metabolic model of Leptospirillum ferriphilum ML 04: 22 reactions and 16 genes.
The model file names no subsystems; reactions are grouped by the subsystem or pathway that their identifiers have in BiGG, VMH, KEGG or MetaCyc, so a group may be only a fragment of its pathway.

- N2-Acetyl-L-ornithine + 2-Oxoglutarate <=> N-Acetyl-L-glutamate 5-semialdehyde + L-Glutamate in the cytosol. Acetylornithine transaminase (EC 2.6.1.11), encoded by WP_014962014.1.
- N-Acetyl-L-glutamate 5-semialdehyde + NADP+ + Phosphate <=> N-Acetyl-L-glutamyl 5-phosphate + H+ + NADPH in the cytosol. N-acetyl-g-glutamyl-phosphate reductase (EC 1.2.1.38), encoded by WP_014962047.1.
- Acetyl-CoA + L-Glutamate => N-Acetyl-L-glutamate + CoA + H+ in the cytosol. N-acetylglutamate synthase (EC 2.3.1.1), encoded by WP_014961815.1.
- N-Acetyl-L-glutamate + ATP => N-Acetyl-L-glutamyl 5-phosphate + ADP in the cytosol. Acetylglutamate kinase (EC 2.7.2.8), encoded by WP_014960054.1.
- ATP + L-Glutamate => ADP + L-Glutamate 5-phosphate in the cytosol. Glutamate 5-kinase (EC 2.7.2.11), encoded by WP_014959901.1.
- L-Glutamate 5-phosphate + H+ + NADPH => L-Glutamate 5-semialdehyde + NADP+ + Phosphate in the cytosol. Glutamate-5-semialdehyde dehydrogenase (EC 1.2.1.41), encoded by WP_014959902.1.
- L-Glutamate 5-semialdehyde => 1-Pyrroline-5-carboxylate + H+ + H2O in the cytosol. L-glutamate 5-semialdehyde dehydratase (spontaneous), spontaneous (no gene).
- 1-Pyrroline-5-carboxylate + 2 H+ + NADPH => NADP+ + L-Proline in the cytosol. Pyrroline-5-carboxylate reductase (EC 1.5.1.2), encoded by WP_014960593.1.
- 1-Pyrroline-5-carboxylate + 2 H+ + NADH => NAD+ + L-Proline in the cytosol. Pyrroline-5-carboxylate reductase(nadh) (EC 1.5.99.8), encoded by WP_014960593.1.
- S-Adenosyl-L-methionine + H+ => S-Adenosylmethioninamine + CO2 in the cytosol. Adenosylmethionine decarboxylase (EC 4.1.1.50), encoded by WP_014960852.1.
- S-Adenosylmethioninamine + Putrescine => 5-Methylthioadenosine + H+ + Spermidine in the cytosol. Spermidine synthase (EC 2.5.1.16), no gene assigned.
- 5-Methylthioadenosine + Phosphate => Adenine + 5-Methylthio-5-deoxy-D-ribose 1-phosphate in the cytosol. 5  methylthioadenosine phosphorylase (EC 2.4.2.28), encoded by WP_014960900.1.
- 5-Methylthio-5-deoxy-D-ribose 1-phosphate <=> 5-Methylthio-5-deoxy-D-ribulose 1-phosphate in the cytosol. 5-methylthioribose-1-phosphate isomerase (EC 5.3.1.23), encoded by WP_050995665.1.
- 5-Methylthio-5-deoxy-D-ribulose 1-phosphate => H2O + 2,3-diketo-5-methylthio-1-phosphopentane in the cytosol. 5-Methylthio-5-deoxy-D-ribulose 1-phosphate dehydratase (EC 4.2.1.109), no gene assigned.
- 2 ATP + L-Glutamine + H2O + Bicarbonate => 2 ADP + Carbamoyl phosphate + L-Glutamate + 2 H+ + Phosphate in the cytosol. Carbamoyl-phosphate synthase (glutamine-hydrolysing) (EC 6.3.5.5), encoded by carB [WP_014961612_1] or WP_036083002.1 or (carB [WP_014961612_1] and WP_036083002.1).
- Carbamoyl phosphate + Ornithine <=> L-Citrulline + H+ + Phosphate in the cytosol. Ornithine carbamoyltransferase (EC 2.1.3.3), encoded by WP_014962013.1.
- L-Aspartate + ATP + L-Citrulline => AMP + N(omega)-(L-Arginino)succinate + H+ + Diphosphate in the cytosol. Argininosuccinate synthase (EC 6.3.4.5), encoded by WP_014962012.1.
- N(omega)-(L-Arginino)succinate <=> L-Arginine + Fumarate in the cytosol. Argininosuccinate lyase (EC 4.3.2.1), encoded by WP_014962011.1.
- L-Arginine + H+ => Agmatine + CO2 in the cytosol. Arginine decarboxylase (EC 4.1.1.19), encoded by WP_014960850.1.
- H+ + NADH + Succinic semialdehyde <=> Gamma-hydroxybutyrate + NAD+ in the cytosol. Gamma-hydroxybutyrate dehydrogenase (NADH) (EC 1.1.1.61), no gene assigned.
- H+ + Ornithine => CO2 + Putrescine in the cytosol. Ornithine Decarboxylase (EC 4.1.1.17), encoded by WP_014960850.1.
- 2-Oxoglutarate + Ornithine => L-Glutamate + L-Glutamate 5-semialdehyde in the cytosol. Ornithine transaminase (EC 2.6.1.13), encoded by WP_014962014.1.

Genes: WP_014960054.1, WP_014961815.1, WP_014962014.1, WP_014960852.1, WP_014962047.1, WP_014960850.1, WP_014962011.1, WP_014962012.1, carB, WP_036083002.1, WP_014959902.1, WP_014959901.1, WP_014960900.1, WP_050995665.1, WP_014962013.1, WP_014960593.1

Subsystem: Arginine and proline metabolism